Vesicle trafficking > post-Golgi trafficking > clathrin coated vesicle (CCV) machinery > TPLATE cargo co-adaptor complex > component LOLITA
Physcomitrium patens, MapMan bin assignment (PLAZA 5.0)

Identifier: 22.3.1.7.3
Parent bin: Vesicle trafficking > post-Golgi trafficking > clathrin coated vesicle (CCV) machinery > TPLATE cargo co-adaptor complex

Genes assigned to this bin (1):
- LOC112294989 (uncharacterized LOC112294989)
